A KEGG organism pathway
Organism: Lactobacillus helveticus CNRZ32 (Prokaryotes > Bacteria > Bacilli > Lactobacillus)
Projected from a reference pathway through KEGG orthologs, so not all of it need apply to this organism.

## Genes
* dnaK (lhe_1265): molecular chaperone DnaK [K04043]
* lhe_1673: heat shock protein 60 family chaperone GroEL [K04077; EC 5.6.1.7]

Name of this pathway: Integrated stress response (ISR) signaling pathway - Lactobacillus helveticus CNRZ32
KEGG pathway lhv04156
Class: Cellular Processes > Cell growth and death
